Menaquinone biosynthesis in Mesorhizobium japonicum MAFF 303099

Genome GCF_000009625.1 (Alphaproteobacteria); 5 of 12 orthologous groups present.

- MenH, 2-succinyl-6-hydroxy-2,4-cyclohexadiene-1-carboxylate synthase (COG0596; EC 4.2.99.20): MAFF_RS00510 (WP_010916163.1, 284 aa), MAFF_RS00605 (WP_080511752.1, 307 aa), MAFF_RS01625 (WP_010909161.1, 334 aa), MAFF_RS01735 (WP_044550352.1, 255 aa), MAFF_RS03080 (WP_010909426.1, 268 aa), MAFF_RS03560 (WP_010909513.1, 301 aa), MAFF_RS05045 (WP_010909803.1, 273 aa), MAFF_RS05125 (WP_010909817.1, 268 aa), MAFF_RS06475 (WP_010910081.1, 286 aa), MAFF_RS06480 (WP_010910082.1, 256 aa), MAFF_RS08240 (WP_010910430.1, 300 aa), MAFF_RS08530 (WP_044550663.1, 304 aa), MAFF_RS08655 (WP_044548144.1, 510 aa), MAFF_RS09100 (WP_010910603.1, 233 aa), MAFF_RS09700 (WP_044548190.1, 274 aa), MAFF_RS10875 (WP_010910955.1, 263 aa), MAFF_RS11355 (WP_010911052.1, 332 aa), MAFF_RS11630 (WP_010911105.1, 285 aa), MAFF_RS11720 (WP_010911123.1, 294 aa), MAFF_RS12030 (WP_010911184.1, 267 aa), MAFF_RS13920 (WP_010911560.1, 341 aa), MAFF_RS15860 (WP_044548375.1, 278 aa), MAFF_RS16025 (WP_010911970.1, 355 aa), MAFF_RS20755 (WP_010912916.1, 261 aa), MAFF_RS21220 (WP_010913012.1, 271 aa), MAFF_RS21920 (WP_010913157.1, 309 aa), MAFF_RS22075 (WP_010913188.1, 517 aa), MAFF_RS27305 (WP_044549350.1, 430 aa), MAFF_RS27310 (WP_032928870.1, 349 aa), MAFF_RS27315 (WP_244420837.1, 247 aa), MAFF_RS27755 (WP_010914326.1, 278 aa), MAFF_RS28065 (WP_010914388.1, 273 aa), MAFF_RS29420 (WP_010914666.1, 277 aa), MAFF_RS29530 (WP_010914688.1, 277 aa), MAFF_RS31535 (WP_010915089.1, 299 aa), MAFF_RS31750 (WP_010915133.1, 318 aa), MAFF_RS33235 (WP_244420683.1, 110 aa), MAFF_RS36620 (WP_010910785.1, 289 aa), MAFF_RS37025 (WP_063825844.1, 549 aa), MAFF_RS37795 (WP_048894793.1, 485 aa)
  5-enolpyruvoyl-6-hydroxy-2-succinyl-cyclohex-3-ene-1-carboxylate = (1R,6R)-6-hydroxy-2-succinyl-cyclohexa-2,4-diene-1-carboxylate + pyruvate
- MenE/FadK, O-succinylbenzoic acid-CoA ligase (COG0318; EC 6.2.1.26): MAFF_RS00945 (WP_010916077.1, 977 aa), MAFF_RS08450 (WP_244420743.1, 504 aa), MAFF_RS19600 (WP_010912687.1, 504 aa), MAFF_RS22175 (WP_044548837.1, 683 aa), MAFF_RS22320 (WP_044551150.1, 1133 aa), MAFF_RS27570 (WP_044549378.1, 518 aa), MAFF_RS27585 (WP_010914291.1, 917 aa), MAFF_RS27605 (WP_044549380.1, 892 aa), MAFF_RS28280 (WP_010914433.1, 590 aa), MAFF_RS28455 (WP_010914466.1, 541 aa), MAFF_RS28500 (WP_044549505.1, 506 aa), MAFF_RS29780 (WP_010914738.1, 546 aa), MAFF_RS30705 (WP_010914923.1, 542 aa), MAFF_RS31830 (WP_010915149.1, 740 aa), MAFF_RS35080 (WP_157866224.1, 645 aa)
  2-succinylbenzoate + ATP + CoA = 2-succinylbenzoyl-CoA + AMP + diphosphate
- FadM, 1,4-dihydroxy-2-naphthoyl-CoA hydrolase (COG0824; EC 3.1.2.28): MAFF_RS07095 (WP_010910204.1, 159 aa), MAFF_RS16330 (WP_010912031.1, 156 aa), MAFF_RS23040 (WP_010913379.1, 181 aa), MAFF_RS36770 (WP_010915899.1, 125 aa)
  1,4-dihydroxy-2-naphthoyl-CoA + H2O = 1,4-dihydroxy-2-naphthoate + CoA + H(+)
- Add, 6-amino-6-deoxyfutalosine deaminase (COG1816; EC 3.5.4.40): MAFF_RS13435 (WP_010911461.1, 324 aa)
  6-amino-6-deoxyfutalosine + H2O + H(+) = futalosine + NH4(+)
- MtnN, Futalosine hydrolase (COG0775; EC 3.2.2.26): MAFF_RS28335 (WP_044549491.1, 211 aa), MAFF_RS31425 (WP_244420658.1, 487 aa)
  futalosine + H2O = dehypoxanthine futalosine + hypoxanthine
Not found in this genome: MenF (COG1169), MenD (COG1165), MenC (COG1441), MenB (COG0447), MenA (COG1575), MqnA (COG1427), MqnD (COG2107)
